Nucleotide excision repair - Proteus terrae subsp. cibarius
KEGG pathway pcib03420
Organism: Proteus terrae subsp. cibarius (Prokaryotes > Bacteria > Enterobacteria > Proteus)
Projected from a reference pathway through KEGG orthologs, so not all of it need apply to this organism.
Class: Genetic Information Processing > Replication and repair

Genes
  F9282_07620: transcription-repair coupling factor [K03723; EC 5.6.2.4]
  uvrA (F9282_17860): excinuclease ABC subunit UvrA [K03701]
  uvrB (F9282_05230): excinuclease ABC subunit B [K03702]
  uvrC (F9282_10895): excinuclease ABC subunit UvrC [K03703]
  uvrD (F9282_01100): DNA helicase II [K03657; EC 5.6.2.4]
  polA (F9282_18295): DNA polymerase I [K02335; EC 2.7.7.7]
  ligA (F9282_12880): NAD-dependent DNA ligase LigA [K01972; EC 6.5.1.2]
